# Carubv10020133m.g targets

Organism: Capsella rubella
Source: PlantRegMap
Method: promoter motif matches that lie in conserved elements or pass the FunTFBS conservation filter

Targets with a functional binding site (FunTFBS) (4):
Carubv10016862m.g, Carubv10011702m.g, Carubv10006477m.g, Carubv10017603m.g

Targets with a motif in a conserved element (45):
Carubv10010149m.g, Carubv10016924m.g, Carubv10010389m.g, Carubv10008689m.g, Carubv10013187m.g, Carubv10019405m.g, Carubv10001051m.g, Carubv10009492m.g, Carubv10008465m.g, Carubv10005992m.g, Carubv10002480m.g, Carubv10003646m.g, Carubv10005917m.g, Carubv10022088m.g, Carubv10015331m.g, Carubv10021395m.g, Carubv10020461m.g, Carubv10013637m.g, Carubv10000393m.g, Carubv10014654m.g, Carubv10024545m.g, Carubv10008713m.g, Carubv10013587m.g, Carubv10014704m.g, Carubv10023665m.g,
Carubv10008963m.g, Carubv10016664m.g, Carubv10014320m.g, Carubv10017176m.g, Carubv10014663m.g, Carubv10023919m.g, Carubv10000128m.g, Carubv10013332m.g, Carubv10000569m.g, Carubv10001990m.g, Carubv10001156m.g, Carubv10000997m.g, Carubv10025547m.g, Carubv10016858m.g, Carubv10009615m.g, Carubv10001789m.g, Carubv10002850m.g, Carubv10014514m.g, Carubv10028672m.g, Carubv10026255m.g
